Peptidoglycan biosynthesis in Candidatus Synechococcus spongiarum

Class: Cell wall biogenesis. Proteins placed by automatic annotation (unreviewed entries).

Member: D-alanine--D-alanine ligase (EC 6.3.2.4). Genes: ddl (FLM9_1419, A0A171DHN8)
  2 D-alanine + ATP = D-alanyl-D-alanine + ADP + phosphate + H(+) [RHEA:11224]
Member: UDP-N-acetylmuramoyl-L-alanine--D-glutamate ligase (EC 6.3.2.9). Genes: murD (FLM9_765, A0A164YWV7)
  UDP-N-acetyl-alpha-D-muramoyl-L-alanine + D-glutamate + ATP = UDP-N-acetyl-alpha-D-muramoyl-L-alanyl-D-glutamate + ADP + phosphate + H(+) [RHEA:16429]
Member: UDP-N-acetylmuramoyl-L-alanyl-D-glutamate--2,6-diaminopimelate ligase (EC 6.3.2.13). Genes: murE (FLM9_317, A0A165AEU4)
  UDP-N-acetyl-alpha-D-muramoyl-L-alanyl-D-glutamate + meso-2,6-diaminopimelate + ATP = UDP-N-acetyl-alpha-D-muramoyl-L-alanyl-gamma-D-glutamyl-meso-2,6-diaminopimelate + ADP + phosphate + H(+) [RHEA:23676]
Member: phospho-N-acetylmuramoyl-pentapeptide-transferase (EC 2.7.8.13). Genes: mraY (FLM9_118, A0A161KA37)
  UDP-N-acetyl-alpha-D-muramoyl-L-alanyl-gamma-D-glutamyl-meso-2,6-diaminopimeloyl-D-alanyl-D-alanine + di-trans,octa-cis-undecaprenyl phosphate = di-trans,octa-cis-undecaprenyl diphospho-N-acetyl-alpha-D-muramoyl-L-alanyl-D-glutamyl-meso-2,6-diaminopimeloyl-D-alanyl-D-alanine + UMP [RHEA:28386]
Member: undecaprenyldiphospho-muramoylpentapeptide beta-N-acetylglucosaminyltransferase (EC 2.4.1.227). Genes: murG (FLM9_442, A0A165B243)
  di-trans,octa-cis-undecaprenyl diphospho-N-acetyl-alpha-D-muramoyl-L-alanyl-D-glutamyl-meso-2,6-diaminopimeloyl-D-alanyl-D-alanine + UDP-N-acetyl-alpha-D-glucosamine = di-trans,octa-cis-undecaprenyl diphospho-[N-acetyl-alpha-D-glucosaminyl-(1->4)]-N-acetyl-alpha-D-muramoyl-L-alanyl-D-glutamyl-meso-2,6-diaminopimeloyl-D-alanyl-D-alanine + UDP + H(+) [RHEA:31227]
Other members. Genes: murJ (FLM9_1015, A0A164ZT47)
